One subsystem of Chlorella Ohadii GEM (fayazsoleymani/c_ohadii_GEM), a genome-scale metabolic model of Chlorella ohadii: 6 reactions and 13 genes.
The model file names no subsystems; reactions are grouped by the subsystem or pathway that their identifiers have in BiGG, VMH, KEGG or MetaCyc, so a group may be only a fragment of its pathway.

- 4-amino-4-deoxychorismate [cytoplasm] + 9.05861e-06 prot_KAI7842087.1 [0] → H+ [cytoplasm] + pyruvate [cytoplasm] + 4-aminobenzoate [cytoplasm]. 4-amino-4-deoxychorismate lyase;aminodeoxychorismate lyase (EC 4.1.3.38), encoded by KAI7837708.1.
- Apo-Methionine-synthase + H+ + CPD-20918 → Methionine-synthase-cob-II-alamins + CblC + CblD in the cytoplasm. cob(II)alamin transferase, encoded by KAI7842745.1.
- DNA-containing-abasic-Sites → 3-terminal-unsaturated-sugars + H+ + 5-Phospho-terminated-DNAs in the chloroplast. DNA-AP site lyase (EC 4.2.99.18), encoded by KAI7846131.1.
- L-serine [mitochondrion] + indole [mitochondrion] → pmet_RXN0-2382 [0]. tryptophan synthase;tryptophan synthase beta subunit dimer (EC 4.2.1.122), encoded by KAI7841206.1 or KAI7836043.1.
- L-cysteine + O-phospho-L-homoserine → L-cystathionine + phosphate in the cytoplasm. cystathionine gamma-synthase (EC 2.5.1.160), encoded by KAI7839042.1 or KAI7840160.1 or KAI7841107.1.
- glycerone phosphate [chloroplast] + D-erythrose 4-phosphate [chloroplast] → pmet_SEDOBISALDOL-RXN [0]. sedoheptulose-1,7-bisphosphate aldolase;sedoheptulose bisphosphate aldolase (EC 4.1.2.13), encoded by KAI7838012.1 or KAI7840764.1 or KAI7844816.1 or KAI7840511.1 or KAI7838013.1.

Subsystem: cobalamin salvage (eukaryotic)